Ectopseudomonas guguanensis HMFL31
==================================

Carbohydrate-active enzymes of this genome, by CAZy family (locus or protein name [GenBank protein]).
Taxonomy ID: 1198456
Lineage: cellular organisms; Bacteria; Pseudomonadati; Pseudomonadota; Gammaproteobacteria; Pseudomonadales; Pseudomonadaceae; Ectopseudomonas
Glycoside Hydrolases (GH) in 29 proteins; GlycosylTransferases (GT) in 41 proteins; Polysaccharide Lyases (PL) in 8 proteins; Carbohydrate Esterases (CE) in 3 proteins; Auxiliary Activitys (AA) in 1 proteins; Carbohydrate-Binding Modules (CBM) in 9 proteins

GH3
  FE254_08695 (NagZ) [WJH56244.1]
  FE254_19330 (BglX) [WJH58174.1]
GH13
  FE254_14180 [WJH57242.1]
  FE254_18685 [WJH58056.1]
  FE254_14250 (TreS) [WJH57255.1]
  FE254_14170 (TreZ) (fragment) [WJH57240.1]
  FE254_14255 [WJH57256.1]
GH13+CBM20
  FE254_18720 [WJH59647.1]
GH23
  FE254_08615 [WJH56229.1]
  FE254_12450 [WJH56935.1]
  FE254_20475 (MltF) [WJH58389.1]
  FE254_00970 [WJH54791.1]
GH23+CBM50+CBM50+CBM50
  FE254_11920 [WJH56833.1]
GH33
  FE254_00460 [WJH54691.1]
GH39
  FE254_24800 [WJH59183.1]
  FE254_19470 [WJH58200.1]
GH73
  FE254_16710 (FlgJ) [WJH57710.1]
GH77
  FE254_14175 (MalQ) [WJH57241.1]
GH103
  FE254_22450 [WJH58752.1]
  FE254_22480 (MltB) [WJH58758.1]
GH114
  FE254_01585 (fragment) [WJH59534.1]
GH166+CE21
  FE254_01075 [WJH59526.1]
GH186
  FE254_19325 [WJH59653.1]
GHnc
  FE254_13460 [WJH57117.1]
  FE254_07255 [WJH55974.1]
  FE254_08920 (MltG) [WJH56286.1]
  FE254_22475 [WJH58757.1]
GT2
  FE254_07420 [WJH56005.1]
  FE254_16945 [WJH57752.1]
  FE254_04090 [WJH55376.1]
  FE254_19320 (MdoH) [WJH58173.1]
  FE254_03050 [WJH55179.1]
  FE254_05440 [WJH55635.1]
  FE254_24820 [WJH59187.1]
  FE254_04065 [WJH55371.1]
  FE254_04100 [WJH55378.1]
  FE254_10220 [WJH56529.1]
GT4
  FE254_10210 (fragment) [WJH56527.1]
  FE254_03000 [WJH55169.1]
  FE254_24805 [WJH59184.1]
  FE254_10160 [WJH56517.1]
  FE254_03035 [WJH55176.1]
  FE254_05350 [WJH55617.1]
  FE254_10185 [WJH56522.1]
  FE254_10240 [WJH56533.1]
  FE254_09975 [WJH56480.1]
  FE254_01100 [WJH54814.1]
  FE254_10195 [WJH56524.1]
  FE254_24790 [WJH59181.1]
  FE254_24795 [WJH59182.1]
  FE254_10235 [WJH56532.1]
  FE254_10180 [WJH56521.1]
GT5
  FE254_14165 (GlgA) [WJH57239.1]
GT9
  FE254_02990 (WaaF) [WJH55167.1]
  FE254_02995 (RfaC) [WJH55168.1]
GT19
  FE254_18235 [WJH57969.1]
GT20
  FE254_18655 (GgpS) [WJH58050.1]
GT28
  FE254_04880 (MurG) [WJH55528.1]
GT30
  FE254_03155 [WJH55200.1]
GT35
  FE254_14220 [WJH57249.1]
GT51
  FE254_21345 (MrcB) [WJH58538.1]
  FE254_03820 (PbpC) [WJH55327.1]
  FE254_02825 [WJH55135.1]
  FE254_24125 (MtgA) [WJH59061.1]
GT104
  FE254_14815 (EarP) [WJH57361.1]
GT119
  FE254_04875 (FtsW) [WJH55527.1]
  FE254_22485 (RodA) [WJH58759.1]
GT121
  FE254_03055 [WJH55180.1]
PL1
  FE254_26130 [WJH59433.1]
PL5
  FE254_16985 [WJH57760.1]
  FE254_05410 [WJH55629.1]
PL7
  FE254_02390 [WJH55050.1]
  FE254_14880 [WJH57372.1]
  FE254_18330 [WJH57988.1]
  FE254_11705 [WJH56797.1]
  FE254_16995 [WJH57762.1]
CE4
  FE254_16230 (PuuE) [WJH57617.1]
CE11
  FE254_04910 [WJH55534.1]
AA10+CBM73
  FE254_23800 (GbpA) [WJH59001.1]
CBM48+GH13
  FE254_14245 (GlgB) [WJH57254.1]
  FE254_14190 (GlgX) [WJH59613.1]
CBM50
  FE254_18140 [WJH57950.1]
  FE254_03260 [WJH55221.1]
  FE254_00125 [WJH54626.1]
CBMnc+CBMnc
  FE254_24080 [WJH59052.1]